L-proline biosynthesis in Komagataeibacter saccharivorans

Class: Amino-acid biosynthesis. Proteins placed by automatic annotation (unreviewed entries).

Sub-pathway: L-glutamate 5-semialdehyde from L-glutamate
Step 1 of 2: glutamate 5-kinase (EC 2.7.2.11). Genes: proB (CD178_02148, A0A347WDF8)
  L-glutamate + ATP = L-glutamyl 5-phosphate + ADP [RHEA:14877]
Step 2 of 2: glutamate-5-semialdehyde dehydrogenase (EC 1.2.1.41). Genes: proA (CD178_00735, A0A347W9J9)
  L-glutamate 5-semialdehyde + phosphate + NADP(+) = L-glutamyl 5-phosphate + NADPH + H(+) [RHEA:19541]

Sub-pathway: L-proline from L-glutamate 5-semialdehyde
Step 1 of 1: pyrroline-5-carboxylate reductase (EC 1.5.1.2). Genes: proC (CD178_00749, A0A347W9L3)
  L-proline + NADP(+) = (S)-1-pyrroline-5-carboxylate + NADPH + 2 H(+) [RHEA:14109]
  L-proline + NAD(+) = (S)-1-pyrroline-5-carboxylate + NADH + 2 H(+) [RHEA:14105]
